Organism: Muriicola soli. Proteins placed by automatic annotation (unreviewed entries).

Sub-pathway: UDP-alpha-D-glucuronate from UDP-alpha-D-glucose
Step 1 of 1: UDP-glucose 6-dehydrogenase (EC 1.1.1.22). Genes: EQY75_13250 (A0A411ECZ4)
  UDP-alpha-D-glucose + 2 NAD(+) + H2O = UDP-alpha-D-glucuronate + 2 NADH + 3 H(+) [RHEA:23596]

Pathway: UDP-alpha-D-glucuronate biosynthesis (nucleotide-sugar biosynthesis) in Muriicola soli.
